Pathway: Acarbose and validamycin biosynthesis - Photorhabdus laumondii subsp. laumondii TTO1
KEGG pathway plu00525
Organism: Photorhabdus laumondii subsp. laumondii TTO1 (Prokaryotes > Bacteria > Enterobacteria > Photorhabdus)
The steps and any description are KEGG's general ones. This genome's genes are matched to them by orthology.
Class: Metabolism > Biosynthesis of other secondary metabolites

## Reactions
D-Glucose 1-phosphate => dTDP-glucose. dTTP + D-Glucose 1-phosphate <=> Diphosphate + dTDP-glucose (R02328, EC 2.7.7.24). Catalysed by glucose-1-phosphate thymidylyltransferase: rffH (plu4657), wblO (plu4811).
dTDP-glucose => dTDP-4-oxo-6-deoxy-D-glucose. dTDP-glucose <=> dTDP-4-oxo-6-deoxy-D-glucose + H2O (R06513, EC 4.2.1.46). Catalysed by dTDP-glucose 4,6-dehydratase: rffG (plu4658).

## Compounds on the reference map, across all species
D-Glucose 1-phosphate; dTDP-glucose; dTDP-4-amino-4,6-dideoxy-D-glucose; Acarbose; dTDP-4-oxo-6-deoxy-D-glucose; Validamycin A; 2-epi-5-epi-Valiolone; 2-epi-5-epi-Valiolone 7-phosphate; 5-epi-Valiolone 7-phosphate; 5-epi-Valiolone; 2-Keto-5-epi-valiolone; Valienone; Valienone 7-phosphate; Salbostatin; Cetoniacytone A; Validoxylamine A; alpha-D-Sedoheptulopyranose 7-phosphate; Acarbose 7IV-phosphate; 5-epi-Valiolol 7-phosphate; 1-epi-Valienol 7-phosphate; 1,7-Diphospho-1-epi-valienol; NDP-1-epi-valienol 7-phosphate; dTDP-acarviose-7-phosphate; 1-epi-Valienol 1-phosphate; NDP-1-epi-valienol; Salbostatin 6'-phosphate; Validamine 7-phosphate; Validone 7-phosphate; Validoxylamine A 7'-phosphate; 2-Amino-5-epi-valiolone; 2-Aminovalienone; Cetoniacytone B; Validamycin B; Valienol 1-phosphate; GDP-valienol; Valienol 7-phosphate

## Related pathways
Pentose phosphate pathway; Amino sugar and nucleotide sugar metabolism
